Organism: Peptostreptococcus russellii. Proteins placed by automatic annotation (unreviewed entries).

Member: glycerol-3-phosphate dehydrogenase [NAD(P)(+)] (EC 1.1.1.94); glycerol-3-phosphate dehydrogenase (NAD(+)) (EC 1.1.1.8). Genes: gpsA (SAMN05216454_10153, A0A1H8EAE8), gpsA (UF10_03325, A0A2P7Q132)
  sn-glycerol 3-phosphate + NAD(+) = dihydroxyacetone phosphate + NADH + H(+) [RHEA:11092]
  sn-glycerol 3-phosphate + NADP(+) = dihydroxyacetone phosphate + NADPH + H(+) [RHEA:11096]

Pathway: glycerophospholipid metabolism (membrane lipid metabolism) in Peptostreptococcus russellii.
